Methylglyoxal degradation in Neorhizobium galegae bv. orientalis str. HAMBI 540

Class: Secondary metabolite metabolism. Proteins placed by automatic annotation (unreviewed entries).

Sub-pathway: (R)-lactate from methylglyoxal
Step 2 of 2: hydroxyacylglutathione hydrolase (EC 3.1.2.6). Genes: gloB (RG540_CH36060, A0A068SV63)
  an S-(2-hydroxyacyl)glutathione + H2O = a 2-hydroxy carboxylate + glutathione + H(+) [RHEA:21864]
